5-methoxycarbonylmethyl-2-thiouridine-tRNA biosynthesis in Drosophila hydei

Class: tRNA modification. Proteins placed by automatic annotation (unreviewed entries).

Member: tRNA carboxymethyluridine synthase (EC 2.3.1.311). Genes: LOC111599133 (A0A6J1LTT7)
  uridine(34) in tRNA + acetyl-CoA + S-adenosyl-L-methionine + H2O = 5-(carboxymethyl)uridine(34) in tRNA + 5'-deoxyadenosine + L-methionine + CoA + 2 H(+) [RHEA:61020]
Other members. Genes: LOC111592025 (A0A6J1L4Q2), LOC111593306 (A0A6J1L7C8), LOC111594777 (A0A6J1LEY7), LOC111593929 (A0A6J1LHG9), LOC111599192 (A0A6J1LXV7), LOC111599763 (A0A6J1LZK9), LOC111603918 (A0A6J1MDX4), LOC111605522 (A0A6J1MEC7), LOC115483480 (A0A6J2SZB6)
